MapMan bin: RNA processing > mRNA silencing > transacting siRNA pathway > DRB4-DRB7.1 dsRNA-binding regulator complex > component DRB4
Species: Malus domestica
Database: MapMan bin assignment (PLAZA 5.0)
Identifier: 16.9.1.4.1
Parent bin: RNA processing > mRNA silencing > transacting siRNA pathway > DRB4-DRB7.1 dsRNA-binding regulator complex

Genes assigned to this bin (2):
- MD09G1243600
- MD17G1235600
